RNA processing > RNA modification > snRNA maturation > DSP snRNA processing complex
Beta vulgaris subsp. vulgaris, MapMan bin assignment (MapMan store resource 534)

Identifier: 16.2.3.1
Parent bin: RNA processing > RNA modification > snRNA maturation
Child terms with annotated genes: RNA processing > RNA modification > snRNA maturation > DSP snRNA processing complex > component DSP1 (1); RNA processing > RNA modification > snRNA maturation > DSP snRNA processing complex > component DSP2 (1); RNA processing > RNA modification > snRNA maturation > DSP snRNA processing complex > component DSP3/SIEL (1); RNA processing > RNA modification > snRNA maturation > DSP snRNA processing complex > component DSP4 (1); RNA processing > RNA modification > snRNA maturation > DSP snRNA processing complex > nuclease component CPSF73-I (2)

RNA processing > RNA modification > snRNA maturation > DSP snRNA processing complex > component DSP1 (1):
bv2_029630_jppj

RNA processing > RNA modification > snRNA maturation > DSP snRNA processing complex > component DSP2 (1):
- bv4_073550_dxeu

RNA processing > RNA modification > snRNA maturation > DSP snRNA processing complex > component DSP3/SIEL (1):
bv5_103470_feii

RNA processing > RNA modification > snRNA maturation > DSP snRNA processing complex > component DSP4 (1):
bv2_041220_xxyh

RNA processing > RNA modification > snRNA maturation > DSP snRNA processing complex > nuclease component CPSF73-I (2):
- bv9_221130_oeyr
- bv9_221140_yfgr
